A KEGG organism pathway
Organism: Encephalitozoon romaleae (Eukaryotes > Fungi > Fungi incertae sedis > Microsporidia)
Genes are placed on KEGG's reference pathway by orthology. The organism may not use every step.

Interactions and regulation (reference wiring, genes placed by orthology)
Key: -> activation, -| inhibition, => induced expression, =| repressed expression, --- binding, -+- dissociation, ..> indirect effect, -/- lost interaction, ... state change.
EROM_041590 [RAN] --- EROM_110110 [XPO1]

Genes
EROM_060240: peptidyl-prolyl cis-trans isomerase [K09578; EC 5.2.1.8]
EROM_101320: bromodomain-containing transcriptionalactivator [K06062; EC 2.3.1.48]
EROM_081660: transcription elongation factor Spt4 [K15171]
EROM_111820: transcription elongation factor Spt5 [K15172]
EROM_110110: exportin 1 [K14290]
EROM_041590: GTP-binding nuclear protein [K07936]

The pathway described above: Viral life cycle - HIV-1 - Encephalitozoon romaleae
KEGG pathway ero03250
Class: Genetic Information Processing > Information processing in viruses
